MapMan bin: Protein modification > protein folding and quality control > N-glycan-independent machinery
Species: Chondrus crispus
Database: MapMan bin assignment (Mercator4 X4, Ensembl Plants 39)
Identifier: 18.13.2
Parent bin: Protein modification > protein folding and quality control
Child terms with annotated genes: Protein modification > protein folding and quality control > N-glycan-independent machinery > BiP HSP70 chaperone (1)

Protein modification > protein folding and quality control > N-glycan-independent machinery > BiP HSP70 chaperone (1):
- CHC_T00006407001 (hypothetical protein)
